Molybdopterin biosynthesis in Litorivicinus lipolyticus

Class: Cofactor biosynthesis. Proteins placed by automatic annotation (unreviewed entries).

Member: molybdopterin synthase (EC 2.8.1.12). Genes: GH975_02585 (A0A5Q2QB66)
  2 [molybdopterin-synthase sulfur-carrier protein]-C-terminal-Gly-aminoethanethioate + cyclic pyranopterin phosphate + H2O = molybdopterin + 2 [molybdopterin-synthase sulfur-carrier protein]-C-terminal Gly-Gly + 2 H(+) [RHEA:26333]
Member: molybdopterin molybdotransferase (EC 2.10.1.1). Genes: GH975_01290 (A0A5Q2Q688), GH975_02595 (A0A5Q2Q9C4)
  adenylyl-molybdopterin + molybdate = Mo-molybdopterin + AMP + H(+) [RHEA:35047]
Member: cyclic pyranopterin monophosphate synthase (EC 4.6.1.17). Genes: moaC (GH975_02575, A0A5Q2QCF2)
  (8S)-3',8-cyclo-7,8-dihydroguanosine 5'-triphosphate = cyclic pyranopterin phosphate + diphosphate [RHEA:49580]
Other members. Genes: moaB (GH975_02590, A0A5Q2Q8S8)
